# RNA biosynthesis > organelle machinery > RNA polymerase activities > plastid-encoded RNA polymerase (PEP) complex > core components > core component RpoC1

Organism: Oryza sativa Kitaake
Source: MapMan bin assignment (PLAZA 5.0)

Genes assigned to this bin (1):
- OsKitaake02g155750

Identifier: 15.6.1.2.1.3
Parent bin: RNA biosynthesis > organelle machinery > RNA polymerase activities > plastid-encoded RNA polymerase (PEP) complex > core components
